Biotin biosynthesis in Labilibaculum manganireducens

Class: Cofactor biosynthesis. Proteins placed by automatic annotation (unreviewed entries).

Sub-pathway: 7,8-diaminononanoate from 8-amino-7-oxononanoate (SAM route)
Step 1 of 1: adenosylmethionine--8-amino-7-oxononanoate transaminase (EC 2.6.1.62). Genes: bioA (BZG01_19385, A0A2N3HTU2)
  (8S)-8-amino-7-oxononanoate + S-adenosyl-L-methionine = S-adenosyl-4-methylsulfanyl-2-oxobutanoate + (7R,8S)-7,8-diammoniononanoate [RHEA:16861]

Sub-pathway: biotin from 7,8-diaminononanoate
Step 1 of 2: dethiobiotin synthase (EC 6.3.3.3). Genes: bioD (BZG01_19365, A0A2N3HTX1)
  (7R,8S)-7,8-diammoniononanoate + CO2 + ATP = (4R,5S)-dethiobiotin + ADP + phosphate + 3 H(+) [RHEA:15805]
  (7R,8S)-8-amino-7-(carboxyamino)nonanoate + ATP = (4R,5S)-dethiobiotin + ADP + phosphate + H(+) [RHEA:63684]
Step 2 of 2: biotin synthase (EC 2.8.1.6). Genes: bioB (BZG01_02630, A0A2N3IFZ4)
  (4R,5S)-dethiobiotin + (sulfur carrier)-SH + 2 reduced [2Fe-2S]-[ferredoxin] + 2 S-adenosyl-L-methionine = (sulfur carrier)-H + biotin + 2 5'-deoxyadenosine + 2 L-methionine + 2 oxidized [2Fe-2S]-[ferredoxin] [RHEA:22060]

Not placed at a step:
Member: malonyl-[acyl-carrier protein] O-methyltransferase (EC 2.1.1.197). Genes: bioC (BZG01_19370, A0A2N3HTV5)
  malonyl-[ACP] + S-adenosyl-L-methionine = malonyl-[ACP] methyl ester + S-adenosyl-L-homocysteine [RHEA:17105]
